Organism: Polysphondylium violaceum. Proteins placed by automatic annotation (unreviewed entries).

Sub-pathway: malonyl-CoA from acetyl-CoA
Step 1 of 1: biotin carboxylase (EC 6.3.4.14); acetyl-CoA carboxylase (EC 6.4.1.2). Genes: CYY_008806 (A0A8J4PNT0)
  N(6)-biotinyl-L-lysyl-[protein] + hydrogencarbonate + ATP = N(6)-carboxybiotinyl-L-lysyl-[protein] + ADP + phosphate + H(+) [RHEA:13501]
  hydrogencarbonate + acetyl-CoA + ATP = malonyl-CoA + ADP + phosphate + H(+) [RHEA:11308]

Pathway: malonyl-CoA biosynthesis (lipid metabolism) in Polysphondylium violaceum.
